DNA replication in Arthrobacter psychrolactophilus

Class: Genetic information processing. Proteins placed by automatic annotation (unreviewed entries).

Member: ribonucleoside-diphosphate reductase (EC 1.17.4.1). Genes: CVS30_11445 (A0A2V5INR3), nrdF (CVS30_11440, A0A2V5IS21)
  a 2'-deoxyribonucleoside 5'-diphosphate + [thioredoxin]-disulfide + H2O = a ribonucleoside 5'-diphosphate + [thioredoxin]-dithiol [RHEA:23252]
